93222.14 (emmamglass/ProbioticsAndWomensHealth): Valine, leucine and isoleucine biosynthesis
Organism: Pandoraea sputorum
17 reactions and 23 genes.
The model file names no subsystems; reactions are grouped by the subsystem or pathway that their identifiers have in BiGG, VMH, KEGG or MetaCyc, so a group may be only a fragment of its pathway.
Identifiers like pspu:NA29_22045 are KEGG genes, often of other species, which seem to stand in for this genome's matching genes.

1. Dihydroxy-Acid Dehydratase, EC 4.2.1.9
   2,3-Dihydroxy-3-methylvalerate -> H2O + 3MOP  (cytosol)
   Genes: pspu:NA29_22045 or pspu:NA29_22040 or pspu:NA29_12330

2. Isopropylmalate Isomerase, EC 4.2.1.33
   3-Isopropylmalate <-> 2-Isopropylmaleate + H2O  (cytosol)
   Genes: pspu:NA29_23870 or pspu:NA29_12010 or pspu:NA29_23865 or pspu:NA29_12005 or pspu:NA29_18960 or pspu:NA29_10975 or pspu:NA29_18970 or pox:MB84_26315

3. Isopropylmalate Isomerase, EC 4.2.1.33
   2-Isopropylmalate <-> H2O + 2-Isopropylmaleate  (cytosol)
   Genes: pspu:NA29_23870 or pspu:NA29_12010 or pspu:NA29_23865 or pspu:NA29_12005 or pspu:NA29_18960 or pspu:NA29_10975 or pspu:NA29_18970 or pox:MB84_26315

4. (R)-2-Methylmalate Hydro-Lyase, EC 4.2.1.35
   D-Citramalate <-> H2O + Citraconate  (cytosol)
   Genes: pspu:NA29_23870 or pspu:NA29_12010 or pspu:NA29_23865 or pspu:NA29_12005 or pspu:NA29_18960 or pspu:NA29_10975 or pspu:NA29_18970 or pox:MB84_26315

5. 2-methylmaleate hydratase
   Citraconate + H2O <-> D-erythro-3-Methylmalate  (cytosol)
   Genes: pspu:NA29_23870 or pspu:NA29_12010 or pspu:NA29_23865 or pspu:NA29_12005 or pspu:NA29_18960 or pspu:NA29_10975 or pspu:NA29_18970 or pox:MB84_26315

6. (2R,3S)-3-methylmalate:NAD+ oxidoreductase, EC 1.1.1.85
   NAD + D-erythro-3-Methylmalate -> NADH + CO2 + 2-Oxobutyrate  (cytosol)
   Genes: pspu:NA29_18955

7. Acetolactate Synthase, EC 2.2.1.6
   Pyruvate + H+ + 2-Oxobutyrate <-> CO2 + 2-Aceto-2-hydroxybutanoate  (cytosol)
   Genes: pspu:NA29_13290 or pox:MB84_18115 or pspu:NA29_13295 or rub:GBA63_11955 or pspu:NA29_22335

8. (S)-2-Aceto-2-hydroxybutanoate:NADP+ oxidoreductase (isomerizing), EC 1.1.1.86, 5.4.99.3
   2-Aceto-2-hydroxybutanoate <-> (R)-3-Hydroxy-3-methyl-2-oxopentanoate  (cytosol)
   Genes: pspu:NA29_13300

9. (R)-2,3-Dihydroxy-3-methylpentanoate:NADP+ oxidoreductase, EC 1.1.1.86
   NADP + 2,3-Dihydroxy-3-methylvalerate <-> NADPH + H+ + (R)-3-Hydroxy-3-methyl-2-oxopentanoate  (cytosol)
   Genes: pspu:NA29_13300

10. (S)-2-acetolactate pyruvate-lyase (carboxylating), EC 2.2.1.6, 4.1.3.18
   2 Pyruvate + H+ -> CO2 + (2S)-2-hydroxy-2-methyl-3-oxobutanoate  (cytosol)
   Genes: pspu:NA29_13290 or pox:MB84_18115 or pspu:NA29_13295 or rub:GBA63_11955 or pspu:NA29_22335

11. (R)-2,3-Dihydroxy-3-methylbutanoate:NADP+ oxidoreductase (isomerizing), EC 1.1.1.86
   NADPH + H+ + (2S)-2-hydroxy-2-methyl-3-oxobutanoate <-> NADP + (2R)-2,3-dihydroxy-3-methylbutanoate  (cytosol)
   Genes: pspu:NA29_13300

12. (R)-2,3-Dihydroxy-3-methylbutanoate hydro-lyase, EC 4.2.1.9
   (2R)-2,3-dihydroxy-3-methylbutanoate -> H2O + 3-Methyl-2-oxobutanoate  (cytosol)
   Genes: pspu:NA29_22045 or pspu:NA29_22040 or pspu:NA29_12330

13. 2-Isopropylmalate Synthase, EC 2.3.3.13, 4.1.3.12
   H2O + Acetyl-CoA + 3-Methyl-2-oxobutanoate -> CoA + H+ + 2-Isopropylmalate  (cytosol)
   Genes: cbe:Cbei_2175 or rto:RTO_21930 or pspu:NA29_13320 or pspu:NA29_07995

14. Valine--Pyruvate Aminotransferase, EC 2.6.1.66
   Pyruvate + L-Valine <-> L-Alanine + 3-Methyl-2-oxobutanoate  (cytosol)
   Genes: ppnm:LV28_00740

15. (S)-2-Acetolactate methylmutase, EC 1.1.1.86, 5.4.99.3
   (2S)-2-hydroxy-2-methyl-3-oxobutanoate <-> 2-Oxo-3-hydroxyisovalerate  (cytosol)
   Genes: pspu:NA29_13300

16. (R)-2,3-Dihydroxy-3-methylbutanoate:NADP+ oxidoreductase, EC 1.1.1.86
   NADP + 2,3-Dihydroxy-isovalerate <-> NADPH + H+ + 2-Oxo-3-hydroxyisovalerate  (cytosol)
   Genes: pspu:NA29_13300

17. (2R,3S)-3-isopropylmalate:NAD+ oxidoreductase, EC 1.1.1.85
   NAD + 3-Isopropylmalate <-> 2-isopropyl-3-oxosuccinate + NADH + H+  (cytosol)
   Genes: pspu:NA29_18955